One subsystem of Gut microbiome atlas model msp_0319, a genome-scale metabolic model of unclassified Clostridiales 5 (metagenomic species pangenome msp_0319): 59 reactions.
The model file names no subsystems; reactions are grouped by the subsystem or pathway that their identifiers have in BiGG, VMH, KEGG or MetaCyc, so a group may be only a fragment of its pathway.

reaction | equation | compartment | EC | gene rule | PMID
ATP phosphohydrolase (protein-secreting) | H2O + ATP => ADP + Phosphate + H+ | cytosol | 3.6.1.3, 3.6.1.5, 3.6.1.8, 3.6.1.15, 3.6.3.1, 3.6.3.2, 3.6.3.3, 3.6.3.4, 3.6.3.5, 3.6.3.6, 3.6.3.7, 3.6.3.8, 3.6.3.9, 3.6.3.10, 3.6.3.11, 3.6.3.12, 3.6.3.14, 3.6.3.15, 3.6.3.16, 3.6.3.17, 3.6.3.18, 3.6.3.19, 3.6.3.20, 3.6.3.21, 3.6.3.22, 3.6.3.23, 3.6.3.24, 3.6.3.25, 3.6.3.26, 3.6.3.27, 3.6.3.28, 3.6.3.29, 3.6.3.30, 3.6.3.31, 3.6.3.32, 3.6.3.33, 3.6.3.34, 3.6.3.35, 3.6.3.36, 3.6.3.37, 3.6.3.38, 3.6.3.39, 3.6.3.40, 3.6.3.41, 3.6.3.42, 3.6.3.43, 3.6.3.44, 3.6.3.46, 3.6.3.47, 3.6.3.48, 3.6.3.49, 3.6.3.50, 3.6.3.51, 3.6.3.52, 3.6.3.53, 3.6.4.1, 3.6.4.2, 3.6.4.3, 3.6.4.4, 3.6.4.5, 3.6.4.6, 3.6.4.7, 3.6.4.8, 3.6.4.9, 3.6.4.10, 3.6.4.11, 3.6.1.- | - | -
ATP pyrophosphate-lyase (cyclizing) | ATP => PPi + cAMP | cytosol | 4.6.1.1 | - | -
ATP:AMP phosphotransferase | ATP + AMP <=> 2 ADP | cytosol | 2.7.4.3 | - | -
ATP:carbamate phosphotransferase | ATP + CO2 + NH3 <=> ADP + H+ + Carbamoylphosphate | cytosol | 2.7.2.2 | - | -
AMP phosphoribohydrolase | H2O + AMP <=> ribose-5-phosphate + Adenine | cytosol | 3.2.2.4 | - | -
AMP:pyrophosphate phosphoribosyltransferase | PRPP + Adenine => PPi + AMP | cytosol | 2.4.2.7, 2.4.2.8 | - | -
Adenine aminohydrolase | H2O + H+ + Adenine => NH3 + HYXN | cytosol | 3.5.4.2 | - | -
IMP:pyrophosphate phosphoribosyltransferase | PRPP + HYXN => PPi + IMP | cytosol | 2.4.2.8 | - | -
Inosine 5'-monophosphate phosphohydrolase | H2O + IMP => Phosphate + H+ + Inosine | cytosol | 3.1.3.5, 3.1.3.5 | - | -
inosine:orthophosphate ribosyltransferase | Phosphate + H+ + Inosine <=> HYXN + Ribose 1-phosphate | cytosol | 2.4.2.1, 2.4.2.15 | - | -
Deoxyinosine:orthophosphate ribosyltransferase | Phosphate + H+ + Deoxyinosine <=> HYXN + deoxyribose-1-phosphate | cytosol | 2.4.2.1, 2.4.2.4 | - | -
Deoxyguanosine:orthophosphate ribosyltransferase | Phosphate + H+ + Deoxyguanosine <=> Guanine + deoxyribose-1-phosphate | cytosol | 2.4.2.1, 2.4.2.4 | - | -
GMP:pyrophosphate phosphoribosyltransferase | PRPP + Guanine => PPi + GMP | cytosol | 2.4.2.7, 2.4.2.8, 2.4.2.22 | - | -
ATP:(d)GMP phosphotransferase | ATP + GMP <=> ADP + GDP | cytosol | 2.7.4.8 | - | -
Guanosine 5'-monophosphate phosphohydrolase | H2O + GMP => Phosphate + H+ + Guanosine | cytosol | 3.1.3.5, 3.1.3.5 | - | -
guanosine:orthophosphate ribosyltransferase | Phosphate + H+ + Guanosine <=> Guanine + Ribose 1-phosphate | cytosol | 2.4.2.1, 2.4.2.15 | - | -
Adenosine:orthophosphate ribosyltransferase | Phosphate + H+ + Adenosine <=> Adenine + Ribose 1-phosphate | cytosol | 2.4.2.1 | - | -
Deoxyadenosine:orthophosphate ribosyltransferase | Phosphate + H+ + Deoxyadenosine <=> Adenine + deoxyribose-1-phosphate | cytosol | 2.4.2.1, 2.4.2.4 | - | -
Xanthosine:orthophosphate ribosyltransferase | Phosphate + H+ + Xanthosine <=> XAN + Ribose 1-phosphate | cytosol | 2.4.2.1 | - | -
XMP:pyrophosphate phosphoribosyltransferase | PRPP + XAN => PPi + XMP | cytosol | 2.4.2.22, 2.4.2.8 | - | -
IMP:NAD+ oxidoreductase | H2O + NAD + IMP <=> NADH + H+ + XMP | cytosol | 1.1.1.205 | - | -
Xanthosine-5'-phosphate:ammonia ligase (AMP-forming) | ATP + NH3 + XMP <=> PPi + AMP + H+ + GMP | cytosol | 6.3.4.1, 6.3.5.2 | - | -
Xanthosine-5'-phosphate:L-glutamine amido-ligase (AMP-forming) | H2O + ATP + L-Glutamine + XMP => PPi + AMP + L-Glutamate + H+ + GMP | cytosol | 6.3.5.2 | - | -
Xanthosine 5'-phosphate phosphohydrolase | H2O + XMP => Phosphate + H+ + Xanthosine | cytosol | 3.1.3.5, 3.1.3.5 | - | -
IMP 1,2-hydrolase (decyclizing) | H2O + IMP <=> FAICAR | cytosol | 3.5.4.10 | - | -
IMP:L-aspartate ligase (GDP-forming) | GTP + L-Aspartate + IMP <=> Phosphate + GDP + 2 H+ + Adenylosuccinate | cytosol | 6.3.4.4 | - | -
N6-(1,2-Dicarboxyethyl)AMP AMP-lyase | Adenylosuccinate <=> AMP + Fumarate | cytosol | 4.3.2.2 | - | -
1-(5'-Phosphoribosyl)-5-amino-4-(N-succinocarboxamide)-imidazole | SAICAR <=> Fumarate + AICAR | cytosol | 4.3.2.2 | - | -
10-Formyltetrahydrofolate:5'-phosphoribosyl-5-amino-4- | 10-Formyltetrahydrofolate + AICAR => Tetrahydrofolate + FAICAR | cytosol | 2.1.2.3 | - | -
Adenosine 5'-monophosphate phosphohydrolase | H2O + AMP => Phosphate + H+ + Adenosine | cytosol | 3.1.3.5, 3.1.3.5 | - | -
ATP:adenosine 5'-phosphotransferase | ATP + Adenosine => ADP + AMP | cytosol | 2.7.1.20, 2.7.1.74 | - | -
Guanosine 5'-triphosphate pyrophosphohydrolase | H2O + GTP => PPi + GMP | cytosol | 3.6.1.8, 3.6.1.19 | - | -
ATP:GTP 3'-pyrophosphotransferase | ATP + GTP => AMP + Guanosine 5'-triphosphate,3'-diphosphate | cytosol | 2.7.6.5 | - | -
GTP:pyruvate O2-phosphotransferase | GDP + Phosphoenolpyruvate => Pyruvate + GTP | cytosol | 2.7.1.40 | - | -
GTP pyrophosphate-lyase (cyclizing) | GTP => PPi + cGMP | cytosol | 4.6.1.1, 4.6.1.2 | - | -
Inosine 5'-triphosphate pyrophosphohydrolase | H2O + ITP => PPi + IMP | cytosol | 3.6.1.8, 3.6.1.19 | - | -
ADPribose ribophosphohydrolase | H2O + ADPribose => AMP + ribose-5-phosphate | cytosol | 3.6.1.13 | - | -
5-Phosphoribosylamine:pyrophosphate phosphoribosyltransferase | H2O + L-Glutamine + PRPP => PPi + L-Glutamate + 5-Phosphoribosylamine | cytosol | 2.4.2.14 | - | -
5-Phospho-D-ribosylamine:glycine ligase (ADP-forming) | ATP + Glycine + 5-Phosphoribosylamine => ADP + Phosphate + H+ + GAR | cytosol | 6.3.4.13 | - | -
10-Formyltetrahydrofolate:5'-phosphoribosylglycinamide | 10-Formyltetrahydrofolate + GAR => H+ + Tetrahydrofolate + N-Formyl-GAR | cytosol | 2.1.2.2 | - | -
5'-Phosphoribosylformylglycinamide:L-glutamine amido-ligase | H2O + ATP + L-Glutamine + N-Formyl-GAR => ADP + Phosphate + L-Glutamate + H+ + 5'-Phosphoribosylformylglycinamidine | cytosol | 6.3.5.3 | - | -
2-(Formamido)-N1-(5-phosphoribosyl)acetamidine cyclo-ligase | ATP + 5'-Phosphoribosylformylglycinamidine <=> ADP + Phosphate + H+ + AIR | cytosol | 6.3.3.1 | - | -
APS:ATP adenylyltransferase | ATP + APS => Sulfate + H+ + AppppA | cytosol | 2.7.7.53 | - | -
ADP:ATP adenylyltransferase | Phosphate + H+ + AppppA => ATP + ADP | cytosol | 2.7.7.53 | - | -
XTP pyrophosphohydrolase | H2O + XTP => PPi + XMP | cytosol | 3.6.1.19 | - | -
2'-Deoxyinosine-5'-triphosphate pyrophosphohydrolase | H2O + dITP => PPi + dIMP | cytosol | 3.6.1.19 | - | -
2',3'-Cyclic AMP 3'-nucleotidohydrolase | H2O + 2',3'-Cyclic AMP => 3'-AMP | cytosol | 3.1.4.16 | - | -
3'-Adenosine monophosphate phosphohydrolase | H2O + 3'-AMP => Phosphate + H+ + Adenosine | cytosol | 3.1.3.6 | - | -
1-(5'-Phosphoribosyl)-5-amino-4-imidazolecarboxamide:pyrophosphate | PRPP + 5-Amino-4-imidazolecarboxyamide => PPi + AICAR | cytosol | 2.4.2.7 | - | -
1-(5-Phosphoribosyl)-5-amino-4-carboxyimidazole:L-aspartate ligase | ATP + L-Aspartate + 5'-Phosphoribosyl-4-carboxy-5-aminoimidazole => ADP + Phosphate + 2 H+ + SAICAR | cytosol | 6.3.2.6 | - | -
2',3'-Cyclic GMP 3'-nucleotidohydrolase | H2O + 2',3'-Cyclic GMP => Gp | cytosol | 3.1.4.16 | - | -
Guanosine 3'-phosphate phosphohydrolase | H2O + Gp => Phosphate + H+ + Guanosine | cytosol | 3.1.3.6 | - | -
5-carboxyamino-1-(5-phospho-D-ribosyl)imidazole carboxymutase | 5'-Phosphoribosyl-4-carboxy-5-aminoimidazole => H+ + 5-phosphoribosyl-5-carboxyaminoimidazole | cytosol | 5.4.99.18 | - | -
Ribonucleotide reductase: GDP | GDP + trdrd => H2O + dGDP + trdox | cytosol | 1.17.4.1 | - | -
ATP:(d)GMP phosphotransferase | ATP + dGMP <=> ADP + dGDP | cytosol | 2.7.4.12, 2.7.4.8 | - | -
Ribonucleotide reductase: GTP | GTP + trdrd => H2O + dGTP + trdox | cytosol | 1.17.4.2 | - | -
2'-Deoxyguanosine 5'-triphosphate pyrophosphohydrolase | H2O + dGTP => PPi + dGMP | cytosol | 3.6.1.19 | - | -
2'-Deoxyguanosine 5'-monophosphate phosphohydrolase | H2O + dGMP => Phosphate + H+ + Deoxyguanosine | cytosol | 3.1.3.5, 3.1.3.5 | - | -
dGTP triphosphohydrolase | H+ + Deoxyguanosine + Triphosphate => H2O + dGTP | cytosol | 3.1.5.1 | - | -

Subsystem: Purine metabolism